# Cysteine and methionine metabolism - Panicum virgatum (switchgrass)
KEGG pathway pvir00270
Organism: Panicum virgatum (switchgrass) (Eukaryotes > Plants > Monocots > Grass family)
Genes are placed on KEGG's reference pathway by orthology. The organism may not use every step.
Class: Metabolism > Amino acid metabolism

[Methionine salvage pathway (module M00034, complete in this genome)]
Step 1: L-Methionine => S-Adenosyl-L-methionine. Orthophosphate + Diphosphate + S-Adenosyl-L-methionine <=> ATP + L-Methionine + H2O (R00177, EC 2.5.1.6). Catalysed by S-adenosylmethionine synthetase: 120689955, 120675993, 120676141, 120706640, 120706784, 120649628, 120664180, 120697373.
Step 2: S-Adenosyl-L-methionine => S-Adenosylmethioninamine. S-Adenosyl-L-methionine + H+ <=> S-Adenosylmethioninamine + CO2 (R00178, EC 4.1.1.50). Catalysed by S-adenosylmethionine decarboxylase: 120700575, 120656406, 120642460, 120660707, 120708186, 120695696, 120683470.
Step 3: S-Adenosylmethioninamine => 5'-Methylthioadenosine. S-Adenosylmethioninamine + Putrescine <=> 5'-Methylthioadenosine + Spermidine (R01920, EC 2.5.1.16). Catalysed by spermidine synthase: 120655281, 120670108, 120658119, 120704749, 120696718, 120669165.
Step 4: 5'-Methylthioadenosine => 5-Methylthio-D-ribose. 5'-Methylthioadenosine + H2O <=> Adenine + 5-Methylthio-D-ribose (R01401, EC 3.2.2.16). Catalysed by 5'-methylthioadenosine nucleosidase: 120669956, 120702363.
Step 5: 5-Methylthio-D-ribose => S-Methyl-5-thio-D-ribose 1-phosphate. ATP + 5-Methylthio-D-ribose <=> ADP + S-Methyl-5-thio-D-ribose 1-phosphate (R04143, EC 2.7.1.100). Catalysed by 5-methylthioribose kinase: 120642811, 120683819.
Step 6: S-Methyl-5-thio-D-ribose 1-phosphate <=> S-Methyl-5-thio-D-ribulose 1-phosphate (R04420, EC 5.3.1.23). Catalysed by methylthioribose-1-phosphate isomerase: 120685816, 120644094.
Step 7: S-Methyl-5-thio-D-ribulose 1-phosphate => 2,3-Diketo-5-methylthiopentyl-1-phosphate. S-Methyl-5-thio-D-ribulose 1-phosphate <=> 2,3-Diketo-5-methylthiopentyl-1-phosphate + H2O (R07392, EC 4.2.1.109). Catalysed by methylthioribulose 1-phosphate dehydratase / enolase-phosphatase E1: 120685478, 120686114, 120644346.
Step 8: 2,3-Diketo-5-methylthiopentyl-1-phosphate => 2-Hydroxy-3-keto-5-methylthiopentenyl-1-phosphate. Reaction R07393. No gene is listed for this step.
Step 9: 2-Hydroxy-3-keto-5-methylthiopentenyl-1-phosphate => 1,2-Dihydroxy-5-(methylthio)pent-1-en-3-one. Reaction R07394. No gene is listed for this step.
- Alternative to steps 8-9: 2,3-Diketo-5-methylthiopentyl-1-phosphate => 1,2-Dihydroxy-5-(methylthio)pent-1-en-3-one. 2,3-Diketo-5-methylthiopentyl-1-phosphate + H2O <=> 1,2-Dihydroxy-5-(methylthio)pent-1-en-3-one + Orthophosphate (R07395, EC 3.1.3.77). Catalysed by methylthioribulose 1-phosphate dehydratase / enolase-phosphatase E1: 120685478, 120686114, 120644346.
Step 10: 1,2-Dihydroxy-5-(methylthio)pent-1-en-3-one => 4-Methylthio-2-oxobutanoic acid. 1,2-Dihydroxy-5-(methylthio)pent-1-en-3-one + Oxygen <=> 4-Methylthio-2-oxobutanoic acid + Formate (R07364, EC 1.13.11.54). Catalysed by 1,2-dihydroxy-3-keto-5-methylthiopentene dioxygenase: 120640572, 120688935, 120690280, 120647225, 120651006.
Step 11: 4-Methylthio-2-oxobutanoic acid => L-Methionine. 4-Methylthio-2-oxobutanoic acid + L-Glutamate <=> L-Methionine + 2-Oxoglutarate (R07396, EC 2.6.1.5). Catalysed by tyrosine aminotransferase: 120685027, 120686869, 120644669, 120644672, 120645152, 120690745, 120651530, 120666035, 120683289, 120699231, 120699299. Alternatively: L-Glutamine + 4-Methylthio-2-oxobutanoic acid <=> 2-Oxoglutaramate + L-Methionine (R12507, EC 2.6.1.117). Catalysed by L-glutamine---4-(methylsulfanyl)-2-oxobutanoate aminotransferase: 120660858, 120680912.

[Ethylene biosynthesis, methionine => ethylene (module M00368, complete in this genome)]
Step 1: L-Methionine => S-Adenosyl-L-methionine. Reaction R00177 (120689955, 120675993, 120676141, 120706640, 120706784, 120649628, 120664180, 120697373), as in step 1 of module M00034.
Step 2: S-Adenosyl-L-methionine => 1-Aminocyclopropane-1-carboxylate. S-Adenosyl-L-methionine <=> 1-Aminocyclopropane-1-carboxylate + 5'-Methylthioadenosine (R00179, EC 4.4.1.14). Catalysed by 1-aminocyclopropane-1-carboxylate synthase: 120687243, 120675147, 120649903, 120710430, 120697656, 120667556; 1-aminocyclopropane-1-carboxylate synthase 1/2/6: 120641527, 120683464.
Step 3: 1-Aminocyclopropane-1-carboxylate => Ethylene. 1-Aminocyclopropane-1-carboxylate + Ascorbate + Oxygen <=> Ethylene + Cyanide ion + Dehydroascorbate + CO2 + 2 H2O (R07214, EC 1.14.17.4). Catalysed by aminocyclopropanecarboxylate oxidase: 120685179, 120685694, 120671060, 120671963, 120657324, 120703739, 120643379, 120643852, 120660836, 120660837, 120660840, 120707190, 120680733, 120697439, 120697440, 120667208, 120667527.

[Cysteine biosynthesis, serine => cysteine (module M00021, complete in this genome)]
Step 1: L-Serine <=> O-Acetyl-L-serine. L-Serine + Acetyl-CoA <=> O-Acetyl-L-serine + CoA (R00586, EC 2.3.1.30). Catalysed by serine O-acetyltransferase: 120673878, 120691052, 120646991, 120647406, 120692762, 120707863, 120664825, 120698022.
Step 2: O-Acetyl-L-serine + Hydrogen sulfide => L-Cysteine. O-Acetyl-L-serine + Hydrogen sulfide <=> L-Cysteine + Acetate (R00897, EC 2.5.1.47). Catalysed by cysteine synthase: 120655127, 120640969, 120670727, 120670728, 120702619, 120702630, 120706325, 120676501, 120691253, 120709409, 120651289, 120667018, 120682644; L-3-cyanoalanine synthase/ cysteine synthase: 120639762, 120682197.

[Methionine biosynthesis, aspartate => homoserine => methionine (module M00017, partly present)]
Step 1: L-Aspartate => 4-Phospho-L-aspartate. ATP + L-Aspartate <=> ADP + 4-Phospho-L-aspartate (R00480, EC 2.7.2.4). Catalysed by aspartate kinase: 120687379, 120658089, 120674270, 120649092, 120709146, 120668983; bifunctional aspartokinase / homoserine dehydrogenase 1: 120660258, 120706697.
Step 2: 4-Phospho-L-aspartate => L-Aspartate 4-semialdehyde. L-Aspartate 4-semialdehyde + Orthophosphate + NADP+ <=> 4-Phospho-L-aspartate + NADPH + H+ (R02291, EC 1.2.1.11). Catalysed by aspartate-semialdehyde dehydrogenase: 120690025, 120649685.
Step 3: L-Aspartate 4-semialdehyde <=> L-Homoserine. L-Homoserine + NAD+ <=> L-Aspartate 4-semialdehyde + NADH + H+ (R01773, EC 1.1.1.3). Catalysed by homoserine dehydrogenase: 120685737, 120646032, 120663458, 120678317; bifunctional aspartokinase / homoserine dehydrogenase 1: 120660258, 120706697. Alternatively: L-Homoserine + NADP+ <=> L-Aspartate 4-semialdehyde + NADPH + H+ (R01775, EC 1.1.1.3). Catalysed by homoserine dehydrogenase: 120685737, 120646032, 120663458, 120678317; bifunctional aspartokinase / homoserine dehydrogenase 1: 120660258, 120706697.
Step 4: L-Homoserine <=> O-Succinyl-L-homoserine. Reaction R01777. No gene is listed for this step.
Step 5: O-Succinyl-L-homoserine => L-Cystathionine. O-Succinyl-L-homoserine + L-Cysteine <=> L-Cystathionine + Succinate (R03260, EC 2.5.1.48). Catalysed by cystathionine gamma-synthase: 120688069, 120688976, 120691777, 120648660, 120652218.
Step 6: From the product of step 3: L-Homoserine => O-Phospho-L-homoserine. ATP + L-Homoserine <=> ADP + O-Phospho-L-homoserine (R01771, EC 2.7.1.39). Catalysed by homoserine kinase: 120646877, 120675098, 120689781.
Step 7: O-Phospho-L-homoserine => L-Cystathionine. Reaction R13363. No gene is listed for this step.
Step 8: L-Cystathionine => L-Homocysteine. L-Cystathionine + H2O <=> L-Homocysteine + Ammonia + Pyruvate (R01286, EC 4.4.1.13). Catalysed by cysteine-S-conjugate beta-lyase: 120670605, 120702783.
Step 9: L-Homocysteine => L-Methionine. 5-Methyltetrahydropteroyltri-L-glutamate + L-Homocysteine <=> Tetrahydropteroyltri-L-glutamate + L-Methionine (R04405, EC 2.1.1.14). Catalysed by 5-methyltetrahydropteroyltriglutamate--homocysteine methyltransferase: 120700185, 120642072, 120692475, 120650200, 120667005.

[Methionine degradation (module M00035, partly present)]
Step 1: L-Methionine => S-Adenosyl-L-methionine. Reaction R00177 (120689955, 120675993, 120676141, 120706640, 120706784, 120649628, 120664180, 120697373), as in step 1 of module M00034.
Step 2: S-Adenosyl-L-methionine => S-Adenosyl-L-homocysteine. S-Adenosyl-L-methionine + DNA cytosine <=> S-Adenosyl-L-homocysteine + 5-Methylcytosine in DNA (R04858, EC 2.1.1.37). Catalysed by DNA (cytosine-5)-methyltransferase 1: 120659545, 120690940, 120663921, 120649449, 120664153, 120651470, 120697074; DNA (cytosine-5)-methyltransferase 3: 120697438, 120667206.
Step 3: S-Adenosyl-L-homocysteine => L-Homocysteine. S-Adenosyl-L-homocysteine + H2O <=> Adenosine + L-Homocysteine (R00192, EC 3.13.2.1). Catalysed by adenosylhomocysteinase: 120656850, 120680013, 120711198, 120712999.
Step 4: L-Serine + L-Homocysteine => L-Cystathionine. Reaction R01290. No gene is listed for this step.

[Further reactions]
- L-Methionine => Methanethiol. L-Methionine + H2O <=> Methanethiol + Ammonia + 2-Oxobutanoate (R00654, EC 4.4.1.11). Catalysed by methionine-gamma-lyase: 120688414, 120648426.
- L-Methionine => 4-Methylthio-2-oxobutanoic acid. L-Methionine + Indolepyruvate <=> 4-Methylthio-2-oxobutanoic acid + L-Tryptophan (R12055, EC 2.6.1.-). Catalysed by aromatic aminotransferase: 120672714, 120705814.
- S-Adenosyl-L-methionine => Nicotianamine + 5'-Methylthioadenosine. 3 S-Adenosyl-L-methionine <=> 3 5'-Methylthioadenosine + Nicotianamine (R00075, EC 2.5.1.43). Catalysed by nicotianamine synthase: 120690551, 120662235, 120694915, 120652617.
- 1,2-Dihydroxy-5-(methylthio)pent-1-en-3-one => 3-(Methylthio)propanoate. 1,2-Dihydroxy-5-(methylthio)pent-1-en-3-one + Oxygen <=> 3-(Methylthio)propanoate + Formate + CO (R07363, EC 1.13.11.53). Catalysed by 1,2-dihydroxy-3-keto-5-methylthiopentene dioxygenase: 120640572, 120688935, 120690280, 120647225, 120651006.
- L-Homocysteine => L-Methionine. S-Methyl-L-methionine + L-Homocysteine <=> 2 L-Methionine (R11063, EC 2.1.1.10). Catalysed by homocysteine S-methyltransferase: 120700075, 120646827, 120692058, 120666881.
- O-Acetyl-L-homoserine => L-Homocysteine. O-Acetyl-L-homoserine + Thiosulfate + Thioredoxin + H+ <=> L-Homocysteine + Sulfite + Thioredoxin disulfide + Acetate (R02026). Catalysed by cystathionine gamma-synthase: 120688069, 120688976, 120691777, 120648660, 120652218.
- O-Acetyl-L-homoserine => L-Cystathionine. O-Acetyl-L-homoserine + L-Cysteine <=> L-Cystathionine + Acetate (R03217, EC 2.5.1.48). Catalysed by cystathionine gamma-synthase: 120688069, 120688976, 120691777, 120648660, 120652218.
- O-Succinyl-L-homoserine => 2-Oxobutanoate. O-Succinyl-L-homoserine + H2O <=> 2-Oxobutanoate + Succinate + Ammonia (R00999, EC 2.5.1.48). Catalysed by cystathionine gamma-synthase: 120688069, 120688976, 120691777, 120648660, 120652218.
- 2-Oxobutanoate <=> (S)-2-Aminobutanoate. (S)-2-Aminobutanoate + 2-Oxoglutarate <=> 2-Oxobutanoate + L-Glutamate (R10991, EC 2.6.1.42). Catalysed by branched-chain amino acid aminotransferase: 120641412, 120688481, 120689765, 120690563, 120646774, 120647627, 120693904, 120680697, 120651185, 120651771.
- (S)-2-Aminobutanoate => gamma-L-Glutamyl-L-2-aminobutyrate. ATP + L-Glutamate + (S)-2-Aminobutanoate <=> ADP + Orthophosphate + gamma-L-Glutamyl-L-2-aminobutyrate (R10993, EC 6.3.2.2). Catalysed by glutamate---cysteine ligase: 120674587, 120664147, 120710535, 120697344.
- gamma-L-Glutamyl-L-2-aminobutyrate => Ophthalmate. ATP + gamma-L-Glutamyl-L-2-aminobutyrate + Glycine <=> ADP + Orthophosphate + Ophthalmate (R10994, EC 6.3.2.3). Catalysed by glutathione synthase: 120699640, 120686068, 120645143, 120665985, 120666353.
- 2-Oxobutanoate <=> (S)-2-Aminobutanoate. L-Alanine + 2-Oxobutanoate <=> Pyruvate + (S)-2-Aminobutanoate (R10992, EC 2.6.1.44). Catalysed by alanine-glyoxylate transaminase / (R)-3-amino-2-methylpropionate-pyruvate transaminase: 120647153, 120692741, 120692838, 120665169, 120652427, 120698374.
- O-Succinyl-L-homoserine => L-Homocysteine. O-Succinyl-L-homoserine + Hydrogen sulfide <=> L-Homocysteine + Succinate (R01288, EC 2.5.1.48). Catalysed by cystathionine gamma-synthase: 120688069, 120688976, 120691777, 120648660, 120652218.
- L-Cysteine <=> Pyruvate. L-Cysteine + H2O <=> Hydrogen sulfide + Pyruvate + Ammonia (R00782, EC 4.4.1.13, 4.4.1.28). Catalysed by cysteine-S-conjugate beta-lyase: 120670605, 120702783; L-cysteine desulfhydrase: 120672988, 120706618, 120706619, 120676860.
- 3-Sulfino-L-alanine => 3-Sulfinylpyruvate. 3-Sulfino-L-alanine + 2-Oxoglutarate <=> 3-Sulfinylpyruvate + L-Glutamate (R02619, EC 2.6.1.1). Catalysed by aspartate aminotransferase, chloroplastic: 120657491, 120645105; aspartate aminotransferase, cytoplasmic: 120672328, 120708120; aspartate aminotransferase, mitochondrial: 120655211, 120695260.
- Mercaptopyruvate => 3-Mercaptolactate. 3-Mercaptolactate + NAD+ <=> Mercaptopyruvate + NADH + H+ (R03104, EC 1.1.1.27). Catalysed by L-lactate dehydrogenase: 120667271, 120668261, 120639296, 120654371, 120654372.
- Mercaptopyruvate => Pyruvate. Mercaptopyruvate + Thioredoxin <=> Hydrogen sulfide + Pyruvate + Thioredoxin disulfide (R03105, EC 2.8.1.2). Catalysed by thiosulfate/3-mercaptopyruvate sulfurtransferase: 120654745, 120700091, 120661684, 120666890.
- L-Cysteine <=> Mercaptopyruvate. L-Cysteine + 2-Oxoglutarate <=> Mercaptopyruvate + Glutamate (R00896, EC 2.6.1.1). Catalysed by aspartate aminotransferase, chloroplastic: 120657491, 120645105; aspartate aminotransferase, cytoplasmic: 120672328, 120708120; aspartate aminotransferase, mitochondrial: 120655211, 120695260.
- L-Cysteate <=> 3-Sulfopyruvate. L-Cysteate + 2-Oxoglutarate <=> 3-Sulfopyruvate + L-Glutamate (R02433, EC 2.6.1.1). Catalysed by aspartate aminotransferase, chloroplastic: 120657491, 120645105; aspartate aminotransferase, cytoplasmic: 120672328, 120708120; aspartate aminotransferase, mitochondrial: 120655211, 120695260.
- D-Cysteine => Pyruvate. D-Cysteine + H2O <=> Hydrogen sulfide + Ammonia + Pyruvate (R01874, EC 4.4.1.15). Catalysed by D-cysteine desulfhydrase: 120657336, 120643483, 120675343, 120707714.
- L-Cystine => Thiocysteine. L-Cystine + H2O <=> Pyruvate + Ammonia + Thiocysteine (R02408, EC 4.4.1.13). Catalysed by cysteine-S-conjugate beta-lyase: 120670605, 120702783.
- O-Phospho-L-serine <=> 3-Phosphonooxypyruvate. O-Phospho-L-serine + 2-Oxoglutarate <=> 3-Phosphonooxypyruvate + L-Glutamate (R04173, EC 2.6.1.52). Catalysed by phosphoserine aminotransferase: 120647251, 120691352.
- 3-Phosphonooxypyruvate <=> 3-Phospho-D-glycerate. 3-Phospho-D-glycerate + NAD+ <=> 3-Phosphonooxypyruvate + NADH + H+ (R01513, EC 1.1.1.95). Catalysed by D-3-phosphoglycerate dehydrogenase / 2-oxoglutarate reductase: 120642002, 120671442, 120704921, 120677752, 120680549, 120712510.
- O-Phospho-L-serine => L-Cysteine. O-Phospho-L-serine + Hydrogen sulfide <=> L-Cysteine + Orthophosphate (R07274, EC 2.5.1.47). Catalysed by cysteine synthase: 120655127, 120640969, 120670727, 120670728, 120702619, 120702630, 120706325, 120676501, 120691253, 120709409, 120651289, 120667018, 120682644.
- O-Acetyl-L-serine => S-Sulfo-L-cysteine. O-Acetyl-L-serine + Thiosulfate <=> S-Sulfo-L-cysteine + Acetate (R03132, EC 2.5.1.144). Catalysed by S-sulfo-L-cysteine synthase (O-acetyl-L-serine-dependent): 120672803, 120708446.
- (2R)-3-Sulfolactate <=> 3-Sulfopyruvate. (2R)-3-Sulfolactate + NAD+ <=> 3-Sulfopyruvate + NADH + H+ (R07136, EC 1.1.1.37). Catalysed by malate dehydrogenase: 120642702, 120689027, 120650780, 120682136; malate dehydrogenase: 120700228, 120689936, 120661916, 120678539, 120649599, 120664559, 120664563, 120694577, 120667061, 120667062, 120697770, 120697771, 120712447.

[Modules complete in this genome]
- Cysteine biosynthesis, serine => cysteine (M00021)
- Ethylene biosynthesis, methionine => ethylene (M00368)
- Methionine salvage pathway (M00034)
